# Lipid metabolism > phytosterol biosynthesis > phytosterol esterification

Organism: Phyllostachys edulis
Source: MapMan bin assignment (PLAZA 5.0)

Lipid metabolism > phytosterol biosynthesis > phytosterol esterification > phospholipid:sterol acyltransferase (1):
PH02Gene00994

Lipid metabolism > phytosterol biosynthesis > phytosterol esterification > acyl-CoA:cholesterol acyltransferase (9):
PH02Gene04061 PH02Gene04065 PH02Gene08700 PH02Gene11308 PH02Gene30998 PH02Gene34248 PH02Gene34249 PH02Gene38557 PH02Gene49804

Identifier: 5.5.4
Parent bin: Lipid metabolism > phytosterol biosynthesis
Child terms with annotated genes: Lipid metabolism > phytosterol biosynthesis > phytosterol esterification > phospholipid:sterol acyltransferase (1); Lipid metabolism > phytosterol biosynthesis > phytosterol esterification > acyl-CoA:cholesterol acyltransferase (9)
